Pyrroloquinoline quinone biosynthesis in Azohydromonas caseinilytica

Class: Cofactor biosynthesis. Proteins placed by automatic annotation (unreviewed entries).

Member: pyrroloquinoline-quinone synthase (EC 1.3.3.11). Genes: pqqC (HHL10_26135, A0A848FGH3)
  6-(2-amino-2-carboxyethyl)-7,8-dioxo-1,2,3,4,7,8-hexahydroquinoline-2,4-dicarboxylate + 3 O2 = pyrroloquinoline quinone + 2 H2O2 + 2 H2O + H(+) [RHEA:10692]
Member: PqqA peptide cyclase (EC 1.21.98.4). Genes: pqqE (HHL10_26145, A0A848FH36)
  [PQQ precursor protein] + S-adenosyl-L-methionine = E-Y cross-linked-[PQQ precursor protein] + 5'-deoxyadenosine + L-methionine + H(+) [RHEA:56836]
Other members. Genes: pqqA (HHL10_26125, A0A848FGR2), pqqD (HHL10_26140, A0A848FHW8), pqqB (HHL10_26130, A0A848FJN1)
